ROS detoxification in Lelliottia amnigena
Subsystem of Lelliottia_amnigena_S28_bc28_testmultiplegenomes (TheMEMOLab/SalmonMicrobialGenomeAtlas_SMGA), a genome-scale metabolic model of Lelliottia amnigena. It holds 3 reactions and 6 genes.

1. Superoxide Dismutase, EC 1.15.1.1
   2 proton + 2 superoxide -> Hydrogen peroxide + O2  (cytosol)
   Genes: Lelliottia_amnigena_S28_bc28__testmultiplegenomes.RAST.CDS.2408 or Lelliottia_amnigena_S28_bc28__testmultiplegenomes.RAST.CDS.373 or Lelliottia_amnigena_S28_bc28__testmultiplegenomes.RAST.CDS.384

2. hydrogen peroxide reductase (thioredoxin), EC 1.11.1.15, 1.11.1.16
   Hydrogen peroxide + Reduced thioredoxin -> 2 Water + Oxidized thioredoxin  (cytosol)
   Genes: Lelliottia_amnigena_S28_bc28__testmultiplegenomes.RAST.CDS.3649

3. Hydrogen-Peroxide:Hydrogen-Peroxide Oxidoreductase Ec:1.11.1.6
   2 Hydrogen peroxide -> 2 Water + O2  (cytosol)
   Genes: Lelliottia_amnigena_S28_bc28__testmultiplegenomes.RAST.CDS.2441 or Lelliottia_amnigena_S28_bc28__testmultiplegenomes.RAST.CDS.497